Pathway: Pentose and glucuronate interconversions - Limosilactobacillus allomucosae
KEGG pathway lalo00040
Organism: Limosilactobacillus allomucosae (Prokaryotes > Bacteria > Bacilli > Limosilactobacillus)
Genes are placed on KEGG's reference pathway by orthology. The organism may not use every step.
Only part of this genome's gene assignments is listed here.
Class: Metabolism > Carbohydrate metabolism

Reactions:
D-Xylulose <=> D-Xylulose 5-phosphate. ATP + D-Xylulose <=> ADP + D-Xylulose 5-phosphate (R01639, EC 2.7.1.17). Catalysed by xylulokinase: xylB (ABC765_02055).
D-Glucose 1-phosphate => UDP-glucose. UTP + D-Glucose 1-phosphate <=> Diphosphate + UDP-glucose (R00289, EC 2.7.7.9). Catalysed by UTP--glucose-1-phosphate uridylyltransferase: galU (ABC765_01660).
D-Glucuronate <=> D-Fructuronate (R01482, EC 5.3.1.12). Catalysed by glucuronate isomerase: uxaC (ABC765_10685).
D-Galacturonate <=> D-Tagaturonate (R01983, EC 5.3.1.12). Catalysed by glucuronate isomerase: uxaC.
D-Xylose <=> D-Xylulose (R01432, EC 5.3.1.5). Catalysed by xylose isomerase: xylA (ABC765_02050).
D-Ribulose 5-phosphate <=> D-Xylulose 5-phosphate (R01529, EC 5.1.3.1). Catalysed by ribulose-phosphate 3-epimerase: rpe (ABC765_07530).
L-Arabinose <=> L-Ribulose (R01761, EC 5.3.1.4). Catalysed by L-arabinose isomerase: araA (ABC765_02135).
